Pathway: Selenocompound metabolism - Wigglesworthia glossinidia endosymbiont of Glossina morsitans morsitan
KEGG pathway wgl00450
Organism: Wigglesworthia glossinidia endosymbiont of Glossina morsitans morsitan (Prokaryotes > Bacteria > Enterobacteria > Wigglesworthia)
Projected from a reference pathway through KEGG orthologs, so not all of it need apply to this organism.
Class: Metabolism > Metabolism of other amino acids

[Reactions]
* L-Selenocysteine => L-Alanine + Hydrogen selenide. L-Selenocysteine + Reduced acceptor <=> Hydrogen selenide + L-Alanine + Acceptor (R03599, EC 4.4.1.16). Catalysed by cysteine desulfurase / selenocysteine lyase: sufS (WIGMOR_0410).
* L-Selenomethionine => Selenomethionyl-tRNA(Met). ATP + L-Selenomethionine + tRNA(Met) <=> AMP + Diphosphate + Selenomethionyl-tRNA(Met) (R04773, EC 6.1.1.10). Catalysed by methionyl-tRNA synthetase: metG (WIGMOR_0214).
* Selenite => Hydrogen selenide. Hydrogen selenide + 3 NADP+ + 3 H2O <=> Selenite + 3 NADPH + 5 H+ (R03596, EC 1.8.1.9). Catalysed by thioredoxin reductase (NADPH): trxB (WIGMOR_0266).
* Methylselenic acid => Methaneselenol. 2 NADPH + 2 H+ + Methylselenic acid <=> 2 NADP+ + 2 H2O + Methaneselenol (R09372, EC 1.8.1.9). Catalysed by thioredoxin reductase (NADPH): trxB.
